Glycerophospholipid metabolism - Brevibacillus parabrevis
KEGG pathway bpab00564
Organism: Brevibacillus parabrevis (Prokaryotes > Bacteria > Bacilli > Brevibacillus)
Projected from a reference pathway through KEGG orthologs, so not all of it need apply to this organism.
Class: Metabolism > Lipid metabolism

[Phosphatidylethanolamine (PE) biosynthesis, PA => PS => PE (module M00093, complete in this genome)]
(1) Phosphatidate => CDP-diacylglycerol. CTP + Phosphatidate <=> Diphosphate + CDP-diacylglycerol (R01799, EC 2.7.7.41). Catalysed by phosphatidate cytidylyltransferase: PSE45_16250.
(2) CDP-diacylglycerol => Phosphatidylserine. CDP-diacylglycerol + L-Serine <=> CMP + Phosphatidylserine (R01800, EC 2.7.8.8). Catalysed by CDP-diacylglycerol---serine O-phosphatidyltransferase: pssA (PSE45_01255).
(3) Phosphatidylserine => Phosphatidylethanolamine. Phosphatidylserine <=> Phosphatidylethanolamine + CO2 (R02055, EC 4.1.1.65). Catalysed by phosphatidylserine decarboxylase: asd (PSE45_03700).

[Further reactions]
1,2-Diacyl-sn-glycerol => Phosphatidate. ATP + 1,2-Diacyl-sn-glycerol <=> ADP + Phosphatidate (R02240, EC 2.7.1.107). Catalysed by diacylglycerol kinase (ATP): PSE45_10135; diacylglycerol kinase (ATP): PSE45_03775.
sn-Glycero-3-phosphocholine => sn-Glycerol 3-phosphate + Choline. sn-Glycero-3-phosphocholine + H2O <=> Choline + sn-Glycerol 3-phosphate (R01030, EC 3.1.4.46). Catalysed by glycerophosphoryl diester phosphodiesterase: PSE45_10300, PSE45_12915, PSE45_13650, PSE45_26430.
sn-Glycerol 3-phosphate <=> Glycerone phosphate. sn-Glycerol 3-phosphate + NAD+ <=> Glycerone phosphate + NADH + H+ (R00842, EC 1.1.1.94). Catalysed by glycerol-3-phosphate dehydrogenase (NAD(P)+): PSE45_12130.
1-Acyl-sn-glycerol 3-phosphate => Phosphatidate. Phosphatidate + CoA <=> 1-Acyl-sn-glycerol 3-phosphate + Acyl-CoA (R02241, EC 2.3.1.51). Catalysed by 1-acyl-sn-glycerol-3-phosphate acyltransferase: PSE45_12090.
sn-Glycerol 1-phosphate => Heptaprenylglyceryl phosphate. sn-Glycerol 1-phosphate + all-trans-Heptaprenyl diphosphate <=> Heptaprenylglyceryl phosphate + Diphosphate (R12699, EC 2.5.1.-). Catalysed by heptaprenylglyceryl phosphate synthase: PSE45_03640.
Heptaprenylglycerol => Diacetylheptaprenylglycerol. Heptaprenylglycerol + 2 Acetyl-CoA <=> Diacetylheptaprenylglycerol + 2 CoA (R12701, EC 2.3.1.-). Catalysed by heptaprenylglycerol acetyltransferase: PSE45_25285.
sn-Glycerol 3-phosphate <=> Glycerone phosphate. sn-Glycerol 3-phosphate + NADP+ <=> Glycerone phosphate + NADPH + H+ (R00844, EC 1.1.1.94). Catalysed by glycerol-3-phosphate dehydrogenase (NAD(P)+): PSE45_12130.
sn-Glycerol 3-phosphate <=> Glycerone phosphate. sn-Glycerol 3-phosphate + FAD <=> Glycerone phosphate + FADH2 (R00848, EC 1.1.5.3). Catalysed by glycerol-3-phosphate dehydrogenase: PSE45_24070.
sn-Glycerol 3-phosphate => 1-Acyl-sn-glycerol 3-phosphate. Acyl phosphate + sn-Glycerol 3-phosphate <=> 1-Acyl-sn-glycerol 3-phosphate + Orthophosphate (R12241, EC 2.3.1.275). Catalysed by acyl phosphate:glycerol-3-phosphate acyltransferase: plsY (PSE45_12125).
Ethanolamine <=> Acetaldehyde. Ethanolamine <=> Acetaldehyde + Ammonia (R00749, EC 4.3.1.7). Catalysed by ethanolamine ammonia-lyase large subunit: PSE45_13095, PSE45_26595; ethanolamine ammonia-lyase small subunit: eutC (PSE45_13100), eutC (PSE45_26590); ethanolamine utilization protein EutA: PSE45_26600.
sn-Glycero-3-phosphoethanolamine => Ethanolamine + sn-Glycerol 3-phosphate. sn-Glycero-3-phosphoethanolamine + H2O <=> Ethanolamine + sn-Glycerol 3-phosphate (R01470, EC 3.1.4.46). Catalysed by glycerophosphoryl diester phosphodiesterase: PSE45_10300, PSE45_12915, PSE45_13650, PSE45_26430.
2-Acyl-sn-glycero-3-phosphoethanolamine => Phosphatidylethanolamine. Acyl-[acyl-carrier protein] + 2-Acyl-sn-glycero-3-phosphoethanolamine <=> Acyl-carrier protein + Phosphatidylethanolamine (R04864, EC 2.3.1.40). Catalysed by acyl-[acyl-carrier-protein]-phospholipid O-acyltransferase / long-chain-fatty-acid--[acyl-carrier-protein] ligase: PSE45_26885.
CDP-diacylglycerol => Phosphatidylglycerophosphate. CDP-diacylglycerol + sn-Glycerol 3-phosphate <=> CMP + Phosphatidylglycerophosphate (R01801, EC 2.7.8.5). Catalysed by CDP-diacylglycerol---glycerol-3-phosphate 3-phosphatidyltransferase: pgsA (PSE45_16030).
Phosphatidylglycerophosphate => Phosphatidylglycerol. Phosphatidylglycerophosphate + H2O <=> Phosphatidylglycerol + Orthophosphate (R02029, EC 3.1.3.27). Catalysed by phosphatidylglycerophosphatase: PSE45_09820.
CDP-diacylglycerol + Phosphatidylglycerol => Cardiolipin. Phosphatidylglycerol + CDP-diacylglycerol <=> Cardiolipin + CMP (R02030, EC 2.7.8.41). Catalysed by cardiolipin synthase (CMP-forming): PSE45_25785.
Phosphatidylglycerol => Cardiolipin. 2 Phosphatidylglycerol <=> Cardiolipin + Glycerol (R07390, EC 2.7.8.-). Catalysed by cardiolipin synthase A/B: cls (PSE45_26570).

[Other genes on the map]
PSE45_17990: lysophospholipase [K01048; EC 3.1.1.5]

[Modules complete in this genome]
Phosphatidylethanolamine (PE) biosynthesis, PA => PS => PE (M00093)
